Menaquinone biosynthesis in Maledivibacter halophilus

Class: Quinol/quinone metabolism. Proteins placed by automatic annotation (unreviewed entries).

Other members. Genes: SAMN02194393_03280 (A0A1T5LTU1), SAMN02194393_03514 (A0A1T5LYB4)
